Nucleocytoplasmic transport - Thermococcus thioreducens
KEGG pathway ttd03013
Organism: Thermococcus thioreducens (Prokaryotes > Archaea > Methanobacteriota > Thermococcus)
Genes are placed on KEGG's reference pathway by orthology. The organism may not use every step.
Only part of this genome's gene assignments is listed here.
Class: Genetic Information Processing > Translation

The exchange of molecules between the nucleus and cytoplasm is mediated through nuclear pore complexes (NPCs) embedded in the nuclear envelope. The NPC is composed of highly conserved, distinct structural modules: the inner pore ring, the cytoplasmic and nuclear rings as well as the cytoplasmic filaments and the nuclear basket. Nuclear transport receptors (e.g. importins and exportins) mediate translocation of cargos through the NPC. Cargo proteins harbouring a nuclear export signal (NES) bind to exportins and Ran-GTP to form an export complex in the nucleoplasm. Nuclear export of bulk mRNA is provided by the non-karyopherin transport proteins TAP-p15 in a Ran-GTP-independent manner. Several EJC factors are known to function in mRNA export.

Genes:
* tuf (A3L14_06480): elongation factor 1-alpha [K03231]
